Viral life cycle - HIV-1 - Gossypium hirsutum (upland cotton)
KEGG pathway ghi03250
Organism: Gossypium hirsutum (upland cotton) (Eukaryotes > Plants > Eudicots > Mallow family)
Genes are placed on KEGG's reference pathway by orthology. The organism may not use every step.
Class: Genetic Information Processing > Information processing in viruses

Interactions and regulation (reference wiring, genes placed by orthology):
- 107901183 [RAN] group (107901183 [RAN], 107901184 [RAN], 107909225 [RAN], 107962635 [RAN], 107962636 [RAN], 121204764 [RAN]) binds 107909063 [XPO1] group (107909063 [XPO1], 107950566 [XPO1], 121204741 [XPO1], 121219979 [XPO1]).

Genes:
- 107906389: histone acetyltransferase HAC1 [K04498; EC 2.3.1.48]
- 107908561: histone acetyltransferase HAC12-like [K04498; EC 2.3.1.48]
- 107925130: histone acetyltransferase HAC1-like isoform X2 [K04498; EC 2.3.1.48]
- 107930363: histone acetyltransferase HAC1-like isoform X1 [K04498; EC 2.3.1.48]
- 107930471: histone acetyltransferase HAC12-like [K04498; EC 2.3.1.48]
- 107934641: histone acetyltransferase HAC1 [K04498; EC 2.3.1.48]
- 107962407: histone acetyltransferase HAC1-like [K04498; EC 2.3.1.48]
- 121217688: histone acetyltransferase HAC1-like [K04498; EC 2.3.1.48]
- 107897854: histone acetyltransferase GCN5-like [K06062; EC 2.3.1.48]
- 107924498: histone acetyltransferase GCN5 isoform X1 [K06062; EC 2.3.1.48]
- 107901183: GTP-binding nuclear protein Ran-3 [K07936]
- 107901184: GTP-binding nuclear protein Ran-3 [K07936]
- 107909225: GTP-binding nuclear protein Ran-3 [K07936]
- 107962635: GTP-binding nuclear protein Ran-3 [K07936]
- 107962636: GTP-binding nuclear protein Ran-3 [K07936]
- 121204764: GTP-binding nuclear protein Ran-3 [K07936]
- 107897606: peptidyl-prolyl cis-trans isomerase Pin1 [K09578; EC 5.2.1.8]
- 107912034: peptidyl-prolyl cis-trans isomerase Pin1-like isoform X1 [K09578; EC 5.2.1.8]
- 107914265: peptidyl-prolyl cis-trans isomerase Pin1 [K09578; EC 5.2.1.8]
- 107922811: peptidyl-prolyl cis-trans isomerase Pin1 [K09578; EC 5.2.1.8]
- 107908713: chromatin structure-remodeling complex protein BSH isoform X1 [K11648]
- 107941651: protein ELC-like [K12183]
- 107955341: protein ELC [K12183]
- 107955479: protein ELC-like [K12183]
- 121207641: protein ELC-like [K12183]
- 121218622: protein ELC-like [K12183]
- 121222498: protein ELC-like [K12183]
- 107893321: vacuolar protein sorting-associated protein 32 homolog 2 [K12194]
- 107901143: vacuolar protein sorting-associated protein 32 homolog 2 [K12194]
- 107907163: vacuolar protein sorting-associated protein 32 homolog 2 [K12194]
- 107931992: vacuolar protein sorting-associated protein 32 homolog 2 [K12194]
- 107932186: vacuolar protein sorting-associated protein 32 homolog 2 [K12194]
- 107932811: vacuolar protein sorting-associated protein 32 homolog 2-like [K12194]
- 107940195: vacuolar protein sorting-associated protein 32 homolog 2 [K12194]
- 107958732: vacuolar protein sorting-associated protein 32 homolog 2 [K12194]
- 107962691: vacuolar protein sorting-associated protein 32 homolog 2 [K12194]
- 121231936: vacuolar protein sorting-associated protein 32 homolog 2-like [K12194]
- 107935807: vacuolar protein sorting-associated protein 20 homolog 1 [K12195]
- 107959626: vacuolar protein sorting-associated protein 20 homolog 1 [K12195]
- 107909556: vacuolar-sorting protein BRO1 [K12200]
- 107948240: vacuolar-sorting protein BRO1 [K12200]
- 107909063: protein EXPORTIN 1A isoform X1 [K14290]
- 107950566: LOW QUALITY PROTEIN: protein EXPORTIN 1A [K14290]
- 121204741: protein EXPORTIN 1A-like isoform X1 [K14290]
- 121219979: protein EXPORTIN 1A-like isoform X1 [K14290]
- 107912125: uncharacterized PE-PGRS family protein PE_PGRS54-like [K14398]
- 121209632: uncharacterized PE-PGRS family protein PE_PGRS54-like [K14398]
